Cell cycle organisation > mitosis and meiosis > meiotic recombination > meiotic double strand break initiation > meiotic topoisomerase-VI complex > component b/MTOP6b
Chara braunii, MapMan bin assignment (PLAZA 5.0)

Identifier: 13.3.5.2.1.2
Parent bin: Cell cycle organisation > mitosis and meiosis > meiotic recombination > meiotic double strand break initiation > meiotic topoisomerase-VI complex

Genes assigned to this bin (1):
- CBR_g8804
